Organism: Arabidopsis thaliana
Source: MapMan bin assignment (Mercator4 X4, Ensembl Plants 39)

Genes assigned to this bin (2):
- CIPK8 (CBL-interacting protein kinase 8)
- SOS2 (Protein kinase superfamily protein)

MapMan bin: External stimuli response > salinity > SOS (Salt Overly Sensitive) signalling pathway > SOS3-SOS2 signalling > SOS2 kinase
Identifier: 26.5.1.1.2
Parent bin: External stimuli response > salinity > SOS (Salt Overly Sensitive) signalling pathway > SOS3-SOS2 signalling
